Benzoate degradation - Xanthomonas medicagonis
KEGG pathway xmd00362
Organism: Xanthomonas medicagonis (Prokaryotes > Bacteria > other Gammaproteobacteria > Xanthomonas)
Genes are placed on KEGG's reference pathway by orthology. The organism may not use every step.
Only part of this genome's gene assignments is listed here.
Class: Metabolism > Xenobiotics biodegradation and metabolism

[Reactions]
  2-Oxo-2,3-dihydrofuran-5-acetate => 3-Oxoadipate. 2-Oxo-2,3-dihydrofuran-5-acetate + H2O <=> 3-Oxoadipate (R02991, EC 3.1.1.24). Catalysed by 3-oxoadipate enol-lactonase: pcaD (AB3X07_01780).
  2-Hydroxy-2,4-pentadienoate => 4-Hydroxy-2-oxopentanoate. 2-Hydroxy-2,4-pentadienoate + H2O <=> 4-Hydroxy-2-oxopentanoate (R02601, EC 4.2.1.80). Catalysed by 2-keto-4-pentenoate hydratase: AB3X07_00535.
  3-Oxoadipate => 3-Oxoadipyl-CoA. Succinyl-CoA + 3-Oxoadipate <=> Succinate + 3-Oxoadipyl-CoA (R02990, EC 2.8.3.6). Catalysed by 3-oxoadipate CoA-transferase, alpha subunit: AB3X07_02425; 3-oxoadipate CoA-transferase, beta subunit: AB3X07_02430.
  3-Oxoadipyl-CoA => Succinyl-CoA + Acetyl-CoA. Succinyl-CoA + Acetyl-CoA <=> CoA + 3-Oxoadipyl-CoA (R00829, EC 2.3.1.16, 2.3.1.174). Catalysed by acetyl-CoA acyltransferase: AB3X07_10070; 3-oxoadipyl-CoA thiolase: pcaF (AB3X07_02435).
  3,4-Dihydroxybenzoate => 3-Carboxy-cis,cis-muconate. 3,4-Dihydroxybenzoate + Oxygen <=> 3-Carboxy-cis,cis-muconate (R01631, EC 1.13.11.3). Catalysed by protocatechuate 3,4-dioxygenase, alpha subunit: pcaG (AB3X07_02445); protocatechuate 3,4-dioxygenase, beta subunit: pcaH (AB3X07_02440).
  3-Carboxy-cis,cis-muconate => 2-Carboxy-2,5-dihydro-5-oxofuran-2-acetate. 2-Carboxy-2,5-dihydro-5-oxofuran-2-acetate <=> 3-Carboxy-cis,cis-muconate (R03307, EC 5.5.1.2). Catalysed by 3-carboxy-cis,cis-muconate cycloisomerase: AB3X07_02450.
  2-Carboxy-2,5-dihydro-5-oxofuran-2-acetate <=> 2-Oxo-2,3-dihydrofuran-5-acetate. 2-Carboxy-2,5-dihydro-5-oxofuran-2-acetate <=> 2-Oxo-2,3-dihydrofuran-5-acetate + CO2 (R03470, EC 4.1.1.44). Catalysed by 4-carboxymuconolactone decarboxylase: pcaC (AB3X07_02455), AB3X07_02630.
  4-Hydroxybenzoate <=> 3,4-Dihydroxybenzoate. 4-Hydroxybenzoate + Oxygen + NADPH + H+ <=> 3,4-Dihydroxybenzoate + NADP+ + H2O (R01298, EC 1.14.13.2). Catalysed by p-hydroxybenzoate 3-monooxygenase: pobA (AB3X07_02405).
  3-Hydroxypimeloyl-CoA => 3-Oxopimeloyl-CoA. 3-Hydroxypimeloyl-CoA + NAD+ <=> 3-Oxopimeloyl-CoA + NADH + H+ (R05305, EC 1.1.1.35). Catalysed by 3-hydroxyacyl-CoA dehydrogenase / enoyl-CoA hydratase / 3-hydroxybutyryl-CoA epimerase: AB3X07_15900; 3-hydroxyacyl-CoA dehydrogenase: AB3X07_10075.
  3-Oxopimeloyl-CoA => Glutaryl-CoA. 3-Oxopimeloyl-CoA + CoA <=> Glutaryl-CoA + Acetyl-CoA (R05586, EC 2.3.1.16). Catalysed by acetyl-CoA acyltransferase: AB3X07_10070.
  Glutaryl-CoA => Crotonoyl-CoA. Glutaryl-CoA + Electron-transferring flavoprotein <=> Crotonoyl-CoA + Reduced electron-transferring flavoprotein + CO2 (R02488, EC 1.3.8.6). Catalysed by glutaryl-CoA dehydrogenase: AB3X07_09160.
  Crotonoyl-CoA => (S)-3-Hydroxybutanoyl-CoA. (S)-3-Hydroxybutanoyl-CoA <=> Crotonoyl-CoA + H2O (R03026, EC 4.2.1.17). Catalysed by 3-hydroxyacyl-CoA dehydrogenase / enoyl-CoA hydratase / 3-hydroxybutyryl-CoA epimerase: AB3X07_15900.
  Acetoacetyl-CoA => Acetyl-CoA. 2 Acetyl-CoA <=> CoA + Acetoacetyl-CoA (R00238, EC 2.3.1.16, 2.3.1.9). Catalysed by acetyl-CoA C-acetyltransferase: AB3X07_01400, AB3X07_15750; acetyl-CoA acyltransferase: AB3X07_10070.
